Organism: Pelotomaculum propionicicum. Proteins placed by automatic annotation (unreviewed entries).

Sub-pathway: succinate from succinyl-CoA (ligase route)
Step 1 of 1: succinate--CoA ligase (ADP-forming) (EC 6.2.1.5); succinate--CoA ligase (GDP-forming) (EC 6.2.1.4). Genes: sucD (Pmgp_00856, A0A4Y7RU74), sucC (Pmgp_00857, A0A4Y7RUV0)
  succinate + ATP + CoA = succinyl-CoA + ADP + phosphate [RHEA:17661]
  GTP + succinate + CoA = succinyl-CoA + GDP + phosphate [RHEA:22120]

Pathway: tricarboxylic acid cycle (carbohydrate metabolism) in Pelotomaculum propionicicum.
